Paraburkholderia_fungorum_MAG_04__testmultiplegenomes_RAST_fbamodel_SEED_model (TheMEMOLab/SalmonMicrobialGenomeAtlas_SMGA): Cysteine and methionine metabolism
Organism: Paraburkholderia fungorum
19 reactions and 35 genes.
The model file names no subsystems; reactions are grouped by the subsystem or pathway that their identifiers have in BiGG, VMH, KEGG or MetaCyc, so a group may be only a fragment of its pathway.

1. acetyl CoA L serine O acetyltransferase, EC 2.3.1.30
   Acetyl-CoA + L-Serine => CoA + O-Acetyl-L-serine  (cytosol_0)
   Genes: Paraburkholderia_fungorum_MAG_04__testmultiplegenomes.RAST.CDS.2006 or Paraburkholderia_fungorum_MAG_04__testmultiplegenomes.RAST.CDS.5027 or Paraburkholderia_fungorum_MAG_04__testmultiplegenomes.RAST.CDS.6529

2. O3 acetyl L serine hydrogen sulfide 2 amino 2 carboxyethyltransferase, EC 2.5.1.47, 2.5.1.65
   H2S + O-Acetyl-L-serine => Acetate + L-Cysteine  (cytosol_0)
   Genes: Paraburkholderia_fungorum_MAG_04__testmultiplegenomes.RAST.CDS.4923

3. O3-Acetyl-L-serine acetate-lyase (adding hydrogen sulfide), EC 2.5.1.47, 2.5.1.48
   H2S2O3 + O-Acetyl-L-serine <=> Acetate + H+ + S-sulfocysteine  (cytosol_0)
   Genes: Paraburkholderia_fungorum_MAG_04__testmultiplegenomes.RAST.CDS.4923

4. L-Cysteine:2-oxoglutarate aminotransferase, EC 2.6.1.1, 2.6.1.3
   2-Oxoglutarate + L-Cysteine <=> L-Glutamate + Mercaptopyruvate  (cytosol_0)
   Genes: Paraburkholderia_fungorum_MAG_04__testmultiplegenomes.RAST.CDS.4437 or Paraburkholderia_fungorum_MAG_04__testmultiplegenomes.RAST.CDS.6907 or Paraburkholderia_fungorum_MAG_04__testmultiplegenomes.RAST.CDS.2293 or Paraburkholderia_fungorum_MAG_04__testmultiplegenomes.RAST.CDS.8176 or Paraburkholderia_fungorum_MAG_04__testmultiplegenomes.RAST.CDS.2482 or Paraburkholderia_fungorum_MAG_04__testmultiplegenomes.RAST.CDS.2808 or Paraburkholderia_fungorum_MAG_04__testmultiplegenomes.RAST.CDS.1578 or Paraburkholderia_fungorum_MAG_04__testmultiplegenomes.RAST.CDS.1522 or Paraburkholderia_fungorum_MAG_04__testmultiplegenomes.RAST.CDS.5716 or Paraburkholderia_fungorum_MAG_04__testmultiplegenomes.RAST.CDS.3077 or Paraburkholderia_fungorum_MAG_04__testmultiplegenomes.RAST.CDS.870 or Paraburkholderia_fungorum_MAG_04__testmultiplegenomes.RAST.CDS.5832 or Paraburkholderia_fungorum_MAG_04__testmultiplegenomes.RAST.CDS.8272

5. 2-keto-4-methylthiobutyrate transamination, EC 2.6.1.5, 2.6.1.57
   L-Glutamate + 4-methylthio 2-oxobutyrate <=> 2-Oxoglutarate + L-Methionine  (cytosol_0)
   Genes: Paraburkholderia_fungorum_MAG_04__testmultiplegenomes.RAST.CDS.6907 or Paraburkholderia_fungorum_MAG_04__testmultiplegenomes.RAST.CDS.2808

6. 5 Methyltetrahydropteroyltri L glutamate L homocysteine S methyltransferase, EC 2.1.1.14
   Homocysteine + 5-Methyltetrahydropteroyltri-L-glutamate <=> L-Methionine + Tetrahydropteroyltri-L-glutamate  (cytosol_0)
   Genes: Paraburkholderia_fungorum_MAG_04__testmultiplegenomes.RAST.CDS.1546 or Paraburkholderia_fungorum_MAG_04__testmultiplegenomes.RAST.CDS.1549

7. ATP L methionine S adenosyltransferase, EC 2.5.1.6
   H2O + ATP + L-Methionine => Phosphate + PPi + S-Adenosyl-L-methionine + H+  (cytosol_0)
   Genes: Paraburkholderia_fungorum_MAG_04__testmultiplegenomes.RAST.CDS.352

8. L-methionine:oxidized-thioredoxin S-oxidoreductase, EC 1.8.4.13, 1.8.4.14
   H2O + L-Methionine + trdox <=> L-Methionine S-oxide + trdrd  (cytosol_0)
   Genes: (Paraburkholderia_fungorum_MAG_04__testmultiplegenomes.RAST.CDS.8712 or Paraburkholderia_fungorum_MAG_04__testmultiplegenomes.RAST.CDS.4479) or Paraburkholderia_fungorum_MAG_04__testmultiplegenomes.RAST.CDS.247

9. O acetyl L homoserine acetate lyase L homocysteine forming
   H2S2O3 + O-Acetyl-L-homoserine + trdrd => Acetate + H+ + Sulfite + Homocysteine + trdox  (cytosol_0)
   Genes: Paraburkholderia_fungorum_MAG_04__testmultiplegenomes.RAST.CDS.1613 or Paraburkholderia_fungorum_MAG_04__testmultiplegenomes.RAST.CDS.9095

10. 5-Methyltetrahydrofolate:L-homocysteine S-methyltransferase, EC 2.1.1.13
   Homocysteine + 5-Methyltetrahydrofolate <=> L-Methionine + Tetrahydrofolate  (cytosol_0)
   Genes: Paraburkholderia_fungorum_MAG_04__testmultiplegenomes.RAST.CDS.6430 or Paraburkholderia_fungorum_MAG_04__testmultiplegenomes.RAST.CDS.6429

11. S-Adenosyl-L-homocysteine hydrolase, EC 3.3.1.1
   H2O + S-Adenosyl-homocysteine <=> Homocysteine + Adenosine  (cytosol_0)
   Genes: Paraburkholderia_fungorum_MAG_04__testmultiplegenomes.RAST.CDS.3891

12. O Succinyl L homoserine succinate lyase adding cysteine, EC 2.5.1.48, 4.2.99.9
   L-Cysteine + O-Succinyl-L-homoserine <=> Succinate + H+ + (2R)-2-azaniumyl-4-{[(2R)-2-azaniumyl-2-carboxylatoethyl]sulfanyl}butanoate  (cytosol_0)
   Genes: Paraburkholderia_fungorum_MAG_04__testmultiplegenomes.RAST.CDS.1613 or Paraburkholderia_fungorum_MAG_04__testmultiplegenomes.RAST.CDS.9095

13. O4 succinyl L homoserine hydrogen sulfide S 3 amino 3 carboxypropyltransferase, EC 2.5.1.-, 2.5.1.48
   H2S + O-Succinyl-L-homoserine => Succinate + Homocysteine  (cytosol_0)
   Genes: Paraburkholderia_fungorum_MAG_04__testmultiplegenomes.RAST.CDS.1613 or Paraburkholderia_fungorum_MAG_04__testmultiplegenomes.RAST.CDS.9095

14. S-Adenosyl-L-homocysteine homocysteinylribohydrolase, EC 3.2.2.9
   H2O + S-Adenosyl-homocysteine <=> Adenine + S-Ribosylhomocysteine  (cytosol_0)
   Genes: Paraburkholderia_fungorum_MAG_04__testmultiplegenomes.RAST.CDS.1594

15. Methylthioadenosine methylthioribohydrolase, EC 3.2.2.16, 3.2.2.9
   H2O + 5-Methylthioadenosine <=> Adenine + 5-Methylthio-D-ribose  (cytosol_0)
   Genes: Paraburkholderia_fungorum_MAG_04__testmultiplegenomes.RAST.CDS.1594 and Paraburkholderia_fungorum_MAG_04__testmultiplegenomes.RAST.CDS.1594

16. Acetyl-CoA:L-homoserine O-acetyltransferase, EC 2.3.1.31
   Acetyl-CoA + L-Homoserine => CoA + O-Acetyl-L-homoserine  (cytosol_0)
   Genes: Paraburkholderia_fungorum_MAG_04__testmultiplegenomes.RAST.CDS.3551 or Paraburkholderia_fungorum_MAG_04__testmultiplegenomes.RAST.CDS.372

17. O acetyl L homoserine hydrogen sulfide S 3 amino 3 carboxypropyltransferase, EC 2.5.1.49, 4.2.99.10
   H2S + O-Acetyl-L-homoserine => Acetate + Homocysteine  (cytosol_0)
   Genes: Paraburkholderia_fungorum_MAG_04__testmultiplegenomes.RAST.CDS.1613 or Paraburkholderia_fungorum_MAG_04__testmultiplegenomes.RAST.CDS.9095

18. S-Adenosylmethioninamine:putrescine 3-aminopropyltransferase, EC 2.5.1.16
   Putrescine + S-Adenosylmethioninamine => H+ + 5-Methylthioadenosine + Spermidine  (cytosol_0)
   Genes: Paraburkholderia_fungorum_MAG_04__testmultiplegenomes.RAST.CDS.6011 or Paraburkholderia_fungorum_MAG_04__testmultiplegenomes.RAST.CDS.1501 or Paraburkholderia_fungorum_MAG_04__testmultiplegenomes.RAST.CDS.6246

19. 3-Sulfino-L-alanine 4-carboxy-lyase, EC 4.1.1.12
   H+ + 3-Sulfinoalanine <=> L-Alanine + Sulfur dioxide  (cytosol_0)
   Genes: Paraburkholderia_fungorum_MAG_04__testmultiplegenomes.RAST.CDS.4203

Genes: Paraburkholderia_fungorum_MAG_04__testmultiplegenomes.RAST.CDS.2006, Paraburkholderia_fungorum_MAG_04__testmultiplegenomes.RAST.CDS.5027, Paraburkholderia_fungorum_MAG_04__testmultiplegenomes.RAST.CDS.6529, Paraburkholderia_fungorum_MAG_04__testmultiplegenomes.RAST.CDS.1594, Paraburkholderia_fungorum_MAG_04__testmultiplegenomes.RAST.CDS.4923, Paraburkholderia_fungorum_MAG_04__testmultiplegenomes.RAST.CDS.1613, Paraburkholderia_fungorum_MAG_04__testmultiplegenomes.RAST.CDS.9095, Paraburkholderia_fungorum_MAG_04__testmultiplegenomes.RAST.CDS.1546, Paraburkholderia_fungorum_MAG_04__testmultiplegenomes.RAST.CDS.1549, Paraburkholderia_fungorum_MAG_04__testmultiplegenomes.RAST.CDS.352, Paraburkholderia_fungorum_MAG_04__testmultiplegenomes.RAST.CDS.4437, Paraburkholderia_fungorum_MAG_04__testmultiplegenomes.RAST.CDS.6907, Paraburkholderia_fungorum_MAG_04__testmultiplegenomes.RAST.CDS.2293, Paraburkholderia_fungorum_MAG_04__testmultiplegenomes.RAST.CDS.8176, Paraburkholderia_fungorum_MAG_04__testmultiplegenomes.RAST.CDS.2482, Paraburkholderia_fungorum_MAG_04__testmultiplegenomes.RAST.CDS.2808, Paraburkholderia_fungorum_MAG_04__testmultiplegenomes.RAST.CDS.1578, Paraburkholderia_fungorum_MAG_04__testmultiplegenomes.RAST.CDS.1522, Paraburkholderia_fungorum_MAG_04__testmultiplegenomes.RAST.CDS.5716, Paraburkholderia_fungorum_MAG_04__testmultiplegenomes.RAST.CDS.3077, Paraburkholderia_fungorum_MAG_04__testmultiplegenomes.RAST.CDS.870, Paraburkholderia_fungorum_MAG_04__testmultiplegenomes.RAST.CDS.5832, Paraburkholderia_fungorum_MAG_04__testmultiplegenomes.RAST.CDS.8272, Paraburkholderia_fungorum_MAG_04__testmultiplegenomes.RAST.CDS.8712, Paraburkholderia_fungorum_MAG_04__testmultiplegenomes.RAST.CDS.4479, Paraburkholderia_fungorum_MAG_04__testmultiplegenomes.RAST.CDS.247, Paraburkholderia_fungorum_MAG_04__testmultiplegenomes.RAST.CDS.3551, Paraburkholderia_fungorum_MAG_04__testmultiplegenomes.RAST.CDS.372, Paraburkholderia_fungorum_MAG_04__testmultiplegenomes.RAST.CDS.6430, Paraburkholderia_fungorum_MAG_04__testmultiplegenomes.RAST.CDS.6429, Paraburkholderia_fungorum_MAG_04__testmultiplegenomes.RAST.CDS.6011, Paraburkholderia_fungorum_MAG_04__testmultiplegenomes.RAST.CDS.1501, Paraburkholderia_fungorum_MAG_04__testmultiplegenomes.RAST.CDS.6246, Paraburkholderia_fungorum_MAG_04__testmultiplegenomes.RAST.CDS.3891, Paraburkholderia_fungorum_MAG_04__testmultiplegenomes.RAST.CDS.4203